Organism: Secale cereale
Source: MapMan bin assignment (PLAZA 5.0)

Cyclin-dependent regulation (96):
GWHGASIY000884, GWHGASIY001687, GWHGASIY001731, GWHGASIY002085, GWHGASIY002462, GWHGASIY002850, GWHGASIY003241, GWHGASIY003265, GWHGASIY003266, GWHGASIY003436, GWHGASIY004037, GWHGASIY004041, GWHGASIY004042, GWHGASIY004454, GWHGASIY005320, GWHGASIY005782, GWHGASIY005783, GWHGASIY006021, GWHGASIY007147, GWHGASIY007262, GWHGASIY007807, GWHGASIY007808, GWHGASIY009363, GWHGASIY009376, GWHGASIY010062,
GWHGASIY010089, GWHGASIY010154, GWHGASIY010370, GWHGASIY010922, GWHGASIY014517, GWHGASIY014835, GWHGASIY014909, GWHGASIY016306, GWHGASIY016621, GWHGASIY016696, GWHGASIY017976, GWHGASIY018601, GWHGASIY018610, GWHGASIY018727, GWHGASIY018905, GWHGASIY018927, GWHGASIY018932, GWHGASIY019237, GWHGASIY019239, GWHGASIY019365, GWHGASIY020099, GWHGASIY020164, GWHGASIY020270, GWHGASIY024611, GWHGASIY024616,
GWHGASIY024690, GWHGASIY024724, GWHGASIY024808, GWHGASIY025065, GWHGASIY025348, GWHGASIY025465, GWHGASIY025469, GWHGASIY025642, GWHGASIY026054, GWHGASIY026500, GWHGASIY026604, GWHGASIY026605, GWHGASIY026969, GWHGASIY026971, GWHGASIY027006, GWHGASIY028273, GWHGASIY029888, GWHGASIY029896, GWHGASIY030107, GWHGASIY030172, GWHGASIY030380, GWHGASIY030774, GWHGASIY030783, GWHGASIY030890, GWHGASIY031464,
GWHGASIY032073, GWHGASIY032319, GWHGASIY032958, GWHGASIY033362, GWHGASIY033481, GWHGASIY033736, GWHGASIY035050, GWHGASIY035320, GWHGASIY036281, GWHGASIY036282, GWHGASIY037644, GWHGASIY038027, GWHGASIY038065, GWHGASIY038239, GWHGASIY038308, GWHGASIY038696, GWHGASIY038697, GWHGASIY038698, GWHGASIY039808, GWHGASIY040407, GWHGASIY043496

Regulation (25):
GWHGASIY043427, GWHGASIY015075, GWHGASIY031941, GWHGASIY008713, GWHGASIY030944, GWHGASIY014676, GWHGASIY039241, GWHGASIY001669, GWHGASIY016028, GWHGASIY043037, GWHGASIY025832, GWHGASIY041745, GWHGASIY020763, GWHGASIY039033, GWHGASIY025296, GWHGASIY033197, GWHGASIY019644, GWHGASIY013666, GWHGASIY028143, GWHGASIY037926, GWHGASIY042080, GWHGASIY027774, GWHGASIY019617, GWHGASIY015756, GWHGASIY043462

MapMan bin: Cell cycle organisation > cell cycle control
Identifier: 13.1
Parent bin: Cell cycle organisation
Child terms with annotated genes: Cell cycle organisation > cell cycle control > cyclin-dependent regulation (96); Cell cycle organisation > cell cycle control > regulation (25)
